A KEGG organism pathway
Organism: Pseudomonas phenolilytica (Prokaryotes > Bacteria > other Gammaproteobacteria > Pseudomonas)
The steps and any description are KEGG's general ones. This genome's genes are matched to them by orthology.

[Reaction sequence 1]
1. D-Erythrose 4-phosphate <=> 4-Phospho-D-erythronate. D-Erythrose 4-phosphate + NAD+ + H2O <=> 4-Phospho-D-erythronate + NADH + H+ (R01825, EC 1.2.1.72). Catalysed by D-erythrose 4-phosphate dehydrogenase: epd (HU825_06755).
2. 4-Phospho-D-erythronate <=> 2-Oxo-3-hydroxy-4-phosphobutanoate. 4-Phospho-D-erythronate + NAD+ <=> 2-Oxo-3-hydroxy-4-phosphobutanoate + NADH + H+ (R04210, EC 1.1.1.290). Catalysed by erythronate-4-phosphate dehydrogenase: pdxB (HU825_15220).
3. 2-Oxo-3-hydroxy-4-phosphobutanoate <=> O-Phospho-4-hydroxy-L-threonine. O-Phospho-4-hydroxy-L-threonine + 2-Oxoglutarate <=> 2-Oxo-3-hydroxy-4-phosphobutanoate + L-Glutamate (R05085, EC 2.6.1.52). Catalysed by phosphoserine aminotransferase: serC (HU825_13905), serC (HU825_14985).
4. O-Phospho-4-hydroxy-L-threonine => 2-Amino-3-oxo-4-phosphonooxybutyrate. O-Phospho-4-hydroxy-L-threonine + NAD+ <=> 2-Amino-3-oxo-4-phosphonooxybutyrate + NADH + H+ (R05681, EC 1.1.1.262). Catalysed by 4-hydroxythreonine-4-phosphate dehydrogenase: pdxA (HU825_07525).
5. 2-Amino-3-oxo-4-phosphonooxybutyrate => 3-Amino-2-oxopropyl phosphate. 2-Amino-3-oxo-4-phosphonooxybutyrate <=> 3-Amino-2-oxopropyl phosphate + CO2 (R07406, EC 1.1.1.262). Catalysed by 4-hydroxythreonine-4-phosphate dehydrogenase: pdxA.
6. 3-Amino-2-oxopropyl phosphate => Pyridoxine phosphate. 3-Amino-2-oxopropyl phosphate + 1-Deoxy-D-xylulose 5-phosphate <=> Pyridoxine phosphate + Orthophosphate + 2 H2O (R05838, EC 2.6.99.2). Catalysed by pyridoxine 5-phosphate synthase: pdxJ (HU825_10155).
7. Pyridoxine phosphate => Pyridoxal phosphate. Pyridoxine phosphate + Oxygen <=> Hydrogen peroxide + Pyridoxal phosphate (R00278, EC 1.4.3.5). Catalysed by pyridoxamine 5'-phosphate oxidase: pdxH (HU825_12390).

[Further reactions]
  O-Phospho-4-hydroxy-L-threonine => 4-Hydroxy-L-threonine. O-Phospho-4-hydroxy-L-threonine + H2O <=> 4-Hydroxy-L-threonine + Orthophosphate (R05086, EC 4.2.3.1). Catalysed by threonine synthase: HU825_09985.
  Pyridoxine <=> Pyridoxal. Pyridoxine + Oxygen <=> Pyridoxal + Hydrogen peroxide (R01711, EC 1.4.3.5). Catalysed by pyridoxamine 5'-phosphate oxidase: pdxH.
  Pyridoxamine phosphate => Pyridoxal phosphate. Pyridoxamine phosphate + H2O + Oxygen <=> Pyridoxal phosphate + Ammonia + Hydrogen peroxide (R00277, EC 1.4.3.5). Catalysed by pyridoxamine 5'-phosphate oxidase: pdxH.
  Pyridoxamine <=> Pyridoxal. Pyridoxamine + H2O + Oxygen <=> Pyridoxal + Ammonia + Hydrogen peroxide (R01710, EC 1.4.3.5). Catalysed by pyridoxamine 5'-phosphate oxidase: pdxH.

This pathway is Vitamin B6 metabolism - Pseudomonas phenolilytica.
KEGG pathway pphn00750
Class: Metabolism > Metabolism of cofactors and vitamins

[Modules complete in this genome]
  Pyridoxal phosphate biosynthesis, erythrose-4P => pyridoxal-P (M00124)
